Organism: Prunus avium
Source: SweetcherryCyc enzyme list, placed on PMN pathways by enzyme name (computationally predicted pathway/genome database)

Steps:
1. geranyl diphosphate => (+)-bornyl-diphosphate (EC 5.5.1.8)
   no enzyme is linked to this step in the database
2. (+)-bornyl-diphosphate + H2O => (+)-borneol + diphosphate (EC 3.1.3)
   no enzyme is linked to this step in the database
3. (+)-borneol + NAD+ => (+)-camphor + NADH + H+ (EC 1.1.1.198)
   enzyme: (+)-borneol dehydrogenase, encoded by PAV_SC0000055.1_G170.1.BR

Genes (1): PAV_SC0000055.1_G170.1.BR

Pathway name: (+)-camphor biosynthesis

Identifier: PWY-6990
Synonyms: (R)-camphor biosynthesis
Pathway class: Camphor Biosynthesis
Linked pathways: geranyl diphosphate -> geranyl diphosphate biosynthesis
Evidence in the reference record: computational

Summary (from the reference record of this pathway):
Camphor is a bicyclic monoterpene with a characteristic pungent odor and taste. Two enantiomers occur naturally - (+)-camphor, which is produced by several trees, including the camphor tree (Cinnamomum camphora), and (-)-camphor, which is found in essential oils of several plants (see (-)-camphor biosynthesis). (+)-camphor is one of the major components of the volatile oil of sage (Salvia officinalis), where it appears to function as a phytotoxin inhibiting the growth of competing grasses. Immature sage leaves synthesize and accumulate camphor most rapidly, and the camphor content of the leaves increases as they expand [PMID 16661761]. The first proposal for a pathway for (+)-camphor biosynthesis suggested that neryl diphosphate was converted to (+)-borneol, which was then dehydrogenated to camphor [PMID 10906]. Subsequent studies showed that a cyclic pyrophosphate intermediate was involved [PMID 921300] and that the preferred precursor was geranyl diphosphate, rather than neryl diphosphate [PMID 42356], leading to the pathway described here. The first pathway enzyme to be partially purifed and characterized was (+)-borneol dehydrogenase, which catalyzes the last step in the pathway [PMID 677891]. This was followed by a partial purification of (+)-bornyl-diphosphate diphosphatase [PMID 42357] and (+)-bornyl diphosphate synthase [PMID 42356, 9614092].
